A KEGG organism pathway
Organism: Streptomyces durmitorensis (Prokaryotes > Bacteria > Actinomycetota > Streptomyces)
The steps and any description are KEGG's general ones. This genome's genes are matched to them by orthology.

[Reaction sequence 1]
1) L-Ornithine <=> L-Glutamate 5-semialdehyde. L-Ornithine + 2-Oxoglutarate <=> L-Glutamate 5-semialdehyde + L-Glutamate (R00667, EC 2.6.1.13). Catalysed by ornithine--oxo-acid transaminase: M4V62_07585, rocD (M4V62_17625).
2) L-Glutamate 5-semialdehyde <=> (S)-1-Pyrroline-5-carboxylate. L-Glutamate 5-semialdehyde <=> (S)-1-Pyrroline-5-carboxylate + H2O (R03314). Non-enzymatic.
3) (S)-1-Pyrroline-5-carboxylate <=> L-Proline. L-Proline + NAD+ <=> (S)-1-Pyrroline-5-carboxylate + NADH + H+ (R01248, EC 1.5.1.2). Catalysed by pyrroline-5-carboxylate reductase: M4V62_01615, proC (M4V62_19665). Alternatively: L-Proline + NADP+ <=> (S)-1-Pyrroline-5-carboxylate + NADPH + H+ (R01251, EC 1.5.1.2). Catalysed by pyrroline-5-carboxylate reductase: M4V62_01615, proC.
4) L-Proline => (S)-1-Pyrroline-5-carboxylate. L-Proline + Quinone <=> (S)-1-Pyrroline-5-carboxylate + Hydroquinone (R01253, EC 1.5.5.2). Catalysed by proline dehydrogenase: M4V62_13900.

[Reaction sequence 2]
1) L-Glutamate => L-Glutamyl 5-phosphate. ATP + L-Glutamate <=> ADP + L-Glutamyl 5-phosphate (R00239, EC 2.7.2.11). Catalysed by glutamate 5-kinase: proB (M4V62_27830).
2) L-Glutamyl 5-phosphate => L-Glutamate 5-semialdehyde. L-Glutamate 5-semialdehyde + Orthophosphate + NADP+ <=> L-Glutamyl 5-phosphate + NADPH + H+ (R03313, EC 1.2.1.41). Catalysed by glutamate-5-semialdehyde dehydrogenase: M4V62_27840.
3) L-Glutamate 5-semialdehyde <=> (S)-1-Pyrroline-5-carboxylate. L-Glutamate 5-semialdehyde <=> (S)-1-Pyrroline-5-carboxylate + H2O (R03314). Non-enzymatic.
4) (S)-1-Pyrroline-5-carboxylate <=> L-Proline. Reaction R01251 (M4V62_01615, proC), as in step 3 of reaction sequence 1.

[Further reactions]
- S-Adenosylmethioninamine + Putrescine => Spermidine. S-Adenosylmethioninamine + Putrescine <=> 5'-Methylthioadenosine + Spermidine (R01920, EC 2.5.1.16). Catalysed by spermidine synthase: M4V62_20795.
- N4-Acetylaminobutanal => 4-Acetamidobutanoate. N4-Acetylaminobutanal + NAD+ + H2O <=> 4-Acetamidobutanoate + NADH + H+ (R05050, EC 1.2.1.3). Catalysed by aldehyde dehydrogenase (NAD+): M4V62_36135, M4V62_40005, M4V62_17155, M4V62_20090, M4V62_29245, M4V62_33220.
- L-Glutamate 5-semialdehyde => L-Glutamate. L-Glutamate 5-semialdehyde + NADP+ + H2O <=> L-Glutamate + NADPH + H+ (R13148, EC 1.2.1.88). Catalysed by 1-pyrroline-5-carboxylate dehydrogenase: pruA (M4V62_13895).
- L-Arginine => L-Ornithine. L-Arginine + 2 H2O <=> L-Ornithine + CO2 + 2 Ammonia (R13308, EC 3.5.3.27). Catalysed by arginine dihydrolase: M4V62_29580, M4V62_00725.
- N(omega)-Hydroxyarginine => Nitric oxide. 2 N(omega)-Hydroxyarginine + Reduced flavodoxin + 2 Oxygen <=> 2 L-Citrulline + 2 Nitric oxide + Oxidized flavodoxin + 2 H2O (R11713, EC 1.14.14.47). Catalysed by nitric-oxide synthase, bacterial: M4V62_36290.
- 4-Guanidinobutanamide => 4-Guanidinobutanoate. 4-Guanidinobutanamide + H2O <=> 4-Guanidinobutanoate + Ammonia (R03180, EC 3.5.1.4). Catalysed by amidase: M4V62_00990, M4V62_02260, M4V62_04910, M4V62_05395.
- L-Arginine => N(omega)-Hydroxyarginine. 2 L-Arginine + 2 Reduced flavodoxin + 2 Oxygen <=> 2 N(omega)-Hydroxyarginine + 2 Oxidized flavodoxin + 2 H2O (R11712, EC 1.14.14.47). Catalysed by nitric-oxide synthase, bacterial: M4V62_36290.
- Agmatine => N-Carbamoylputrescine. Agmatine + H2O <=> N-Carbamoylputrescine + Ammonia (R01416, EC 3.5.3.12). Catalysed by agmatine deiminase: M4V62_39375, M4V62_13795.
- 4-Aminobutyraldehyde => 4-Aminobutanoate. 4-Aminobutyraldehyde + NADP+ + H2O <=> 4-Aminobutanoate + NADPH + H+ (R01986, EC 1.2.1.3). Catalysed by aldehyde dehydrogenase (NAD+): M4V62_36135, M4V62_40005, M4V62_17155, M4V62_20090, M4V62_29245, M4V62_33220.
- 4-Aminobutyraldehyde => 4-Aminobutanoate. 4-Aminobutyraldehyde + NAD+ + H2O <=> 4-Aminobutanoate + NADH + H+ (R02549, EC 1.2.1.3). Catalysed by aldehyde dehydrogenase (NAD+): M4V62_36135, M4V62_40005, M4V62_17155, M4V62_20090, M4V62_29245, M4V62_33220.
- Creatinine => N-Methylhydantoin. Creatinine + H2O <=> N-Methylhydantoin + Ammonia (R02922, EC 3.5.4.21). Catalysed by cytosine/creatinine deaminase: M4V62_37180, M4V62_18500; cytosine/creatinine deaminase: M4V62_19370.
- L-Glutamate 5-semialdehyde => L-Glutamate. L-Glutamate 5-semialdehyde + NAD+ + H2O <=> L-Glutamate + NADH + H+ (R00245, EC 1.2.1.88). Catalysed by 1-pyrroline-5-carboxylate dehydrogenase: pruA.
- (S)-1-Pyrroline-5-carboxylate => L-Glutamate. (S)-1-Pyrroline-5-carboxylate + NAD+ + 2 H2O <=> L-Glutamate + NADH + H+ (R00707, EC 1.2.1.88). Catalysed by 1-pyrroline-5-carboxylate dehydrogenase: pruA.
- L-1-Pyrroline-3-hydroxy-5-carboxylate => Hydroxyproline. Hydroxyproline + NAD+ <=> L-1-Pyrroline-3-hydroxy-5-carboxylate + NADH + H+ (R03291, EC 1.5.1.2). Catalysed by pyrroline-5-carboxylate reductase: M4V62_01615, proC.
- L-1-Pyrroline-3-hydroxy-5-carboxylate => Hydroxyproline. Hydroxyproline + NADP+ <=> L-1-Pyrroline-3-hydroxy-5-carboxylate + NADPH + H+ (R03293, EC 1.5.1.2). Catalysed by pyrroline-5-carboxylate reductase: M4V62_01615, proC.
- L-4-Hydroxyglutamate semialdehyde => L-erythro-4-Hydroxyglutamate. L-erythro-4-Hydroxyglutamate + NADH + H+ <=> L-4-Hydroxyglutamate semialdehyde + NAD+ + H2O (R05051, EC 1.2.1.88). Catalysed by 1-pyrroline-5-carboxylate dehydrogenase: pruA.
- L-erythro-4-Hydroxyglutamate => (4R)-4-Hydroxy-2-oxoglutarate. L-erythro-4-Hydroxyglutamate + 2-Oxoglutarate <=> (4R)-4-Hydroxy-2-oxoglutarate + L-Glutamate (R05052, EC 2.6.1.1). Catalysed by aspartate aminotransferase: M4V62_18440.
- L-1-Pyrroline-3-hydroxy-5-carboxylate => L-erythro-4-Hydroxyglutamate. L-1-Pyrroline-3-hydroxy-5-carboxylate + NAD+ + 2 H2O <=> L-erythro-4-Hydroxyglutamate + NADH + H+ (R04444, EC 1.2.1.88). Catalysed by 1-pyrroline-5-carboxylate dehydrogenase: pruA.
- L-1-Pyrroline-3-hydroxy-5-carboxylate => L-erythro-4-Hydroxyglutamate. L-1-Pyrroline-3-hydroxy-5-carboxylate + NADP+ + 2 H2O <=> L-erythro-4-Hydroxyglutamate + NADPH + H+ (R04445, EC 1.2.1.88). Catalysed by 1-pyrroline-5-carboxylate dehydrogenase: pruA.
- L-Proline <=> D-Proline (R01255, EC 5.1.1.4). Catalysed by proline racemase: M4V62_10460.
- D-Proline => 1-Pyrroline-2-carboxylate. D-Proline + Oxygen <=> 1-Pyrroline-2-carboxylate + Hydrogen peroxide (R02894, EC 1.4.3.3). Catalysed by D-amino-acid oxidase: M4V62_07745.

[Other genes on the map]
- speB (M4V62_27045): agmatinase [K25365; EC 3.5.3.7, 3.5.3.10]

[Compounds on the reference map, across all species]
Peptide; S-Adenosyl-L-methionine; Pyruvate; L-Glutamate; Glyoxylate; L-Arginine; L-Ornithine; Urea; Putrescine; L-Proline; Agmatine; Sarcosine; p-Coumaroyl-CoA; Creatine; Spermidine; 4-Aminobutanoate; Feruloyl-CoA; 5-Aminopentanoate; N-Carbamoylputrescine; L-Aspartate 4-semialdehyde; Nitric oxide; 4-Aminobutyraldehyde; Guanidinoacetate; Spermine; D-Proline; Creatinine; Homocarnosine; 1,3-Diaminopropane; 4-Guanidinobutanoate; N-Carbamoylsarcosine; 5-Amino-2-oxopentanoic acid; S-Adenosylmethioninamine; Hydroxyproline; L-Glutamate 5-semialdehyde; N-Acetyl-L-glutamate 5-semialdehyde; Nopaline; Phosphocreatine; N-Methylhydantoin; 4-Guanidinobutanal; N-Acetylputrescine; 4-Acetamidobutanoate; 4-Guanidinobutanamide; Phosphoguanidinoacetate; L-Glutamyl 5-phosphate; N2-Succinyl-L-arginine; Norspermidine; N2-Succinyl-L-ornithine; 1-Pyrroline-2-carboxylate; 5-Guanidino-2-oxopentanoate; (S)-1-Pyrroline-5-carboxylate; Octopine; L-1-Pyrroline-3-hydroxy-5-carboxylate; trans-3-Hydroxy-L-proline; N-Succinyl-L-glutamate; N-Succinyl-L-glutamate 5-semialdehyde; N(omega)-Hydroxyarginine; N4-Acetylaminobutanal; L-4-Hydroxyglutamate semialdehyde; L-Arginine phosphate; (4R)-4-Hydroxy-2-oxoglutarate; L-erythro-4-Hydroxyglutamate; Feruloylputrescine; gamma-L-Glutamylputrescine; gamma-Glutamyl-gamma-aminobutyraldehyde; 4-(L-gamma-Glutamylamino)butanoate; Carboxyspermidine; Carboxynorspermidine; p-Coumaroylputrescine; cis-3-Hydroxy-L-proline

Name of this pathway: Arginine and proline metabolism - Streptomyces durmitorensis
KEGG pathway sdur00330
Class: Metabolism > Amino acid metabolism

[Modules complete in this genome]
- Proline biosynthesis, glutamate => proline (M00015)
- Proline degradation, proline => glutamate (M00970)
- Proline metabolism (M00972)

[Related pathways]
- Citrate cycle (TCA cycle); Arginine biosynthesis; Alanine, aspartate and glutamate metabolism; Glycine, serine and threonine metabolism; Cysteine and methionine metabolism; Lysine degradation; beta-Alanine metabolism; D-Amino acid metabolism; Glutathione metabolism; Glyoxylate and dicarboxylate metabolism; Butanoate metabolism; Pantothenate and CoA biosynthesis
